DNA replication - Thermus oshimai
KEGG pathway tos03030
Organism: Thermus oshimai (Prokaryotes > Bacteria > Deinococcota > Thermus)
Derived from the reference map by orthology, which does not show that the pathway is active here.
Class: Genetic Information Processing > Replication and repair

A complex network of interacting proteins and enzymes is required for DNA replication. Generally, DNA replication follows a multistep enzymatic pathway. At the DNA replication fork, a DNA helicase (DnaB or MCM complex) precedes the DNA synthetic machinery and unwinds the duplex parental DNA in cooperation with the SSB or RPA. On the leading strand, replication occurs continuously in a 5 to 3 direction, whereas on the lagging strand, DNA replication occurs discontinuously by synthesis and joining of short Okazaki fragments. In prokaryotes, the leading strand replication apparatus consists of a DNA polymerase (pol III core), a sliding clamp (beta), and a clamp loader (gamma delta complex). The DNA primase (DnaG) is needed to form RNA primers. Normally, during replication of the lagging-strand DNA template, an RNA primer is removed either by an RNase H or by the 5 to 3 exonuclease activity of DNA pol I, and the DNA ligase joins the Okazaki fragments. In eukaryotes, three DNA polymerases (alpha, delta, and epsilon) have been identified. DNA primase forms a permanent complex with DNA polymerase alpha. PCNA and RFC function as a clamp and a clamp loader. FEN 1 and RNase H1 remove the RNA from the Okazaki fragments and DNA ligase I joins the DNA.

## Genes
* Theos_0589: exonuclease, DNA polymerase III, epsilon subunit family [K02342; EC 2.7.7.7]
* Theos_1399: DNA polymerase III, alpha subunit (gram-positive type) [K02342; EC 2.7.7.7]
* Theos_2188: DNA-directed DNA polymerase III PolC [K02337; EC 2.7.7.7]
* Theos_0014: DNA polymerase III, subunit gamma/tau [K02343; EC 2.7.7.7]
* Theos_1982: hypothetical protein [K02343; EC 2.7.7.7]
* Theos_0563: DNA polymerase III, delta subunit [K02340; EC 2.7.7.7]
* Theos_0002: DNA polymerase III, beta subunit [K02338; EC 2.7.7.7]
* Theos_0702: replicative DNA helicase [K02314; EC 5.6.2.3]
* Theos_1279: DNA primase, catalytic core [K02316; EC 2.7.7.101]
* Theos_2123: single stranded DNA-binding protein [K03111]
* Theos_2498: single-stranded DNA-binding protein [K03111]
* Theos_0645: ribonuclease HI [K03469; EC 3.1.26.4]
* Theos_2135: ribonuclease HII [K03470; EC 3.1.26.4]
* Theos_0888: DNA polymerase I [K02335; EC 2.7.7.7]
* Theos_0615: DNA ligase, NAD-dependent [K01972; EC 6.5.1.2]
